Pathway: Bacterial invasion of epithelial cells - Xenopus tropicalis (tropical clawed frog)
KEGG pathway xtr05100
Organism: Xenopus tropicalis (tropical clawed frog) (Eukaryotes > Animals > Amphibians > Anura)
Projected from a reference pathway through KEGG orthologs, so not all of it need apply to this organism.
Class: Human Diseases > Infectious disease: bacterial

Many pathogenic bacteria can invade phagocytic and non-phagocytic cells and colonize them intracellularly, then become disseminated to other cells. Invasive bacteria induce their own uptake by non-phagocytic host cells (e.g. epithelial cells) using two mechanisms referred to as zipper model and trigger model. Listeria, Staphylococcus, Streptococcus, and Yersinia are examples of bacteria that enter using the zipper model. These bacteria express proteins on their surfaces that interact with cellular receptors, initiating signalling cascades that result in close apposition of the cellular membrane around the entering bacteria. Shigella and Salmonella are the examples of bacteria entering cells using the trigger model. These bacteria use type III secretion systems to inject protein effectors that interact with the actin cytoskeleton.

Interactions and regulation (reference wiring, genes placed by orthology):
- Key: -> activation, -| inhibition, => induced expression, =| repressed expression, --- binding, -+- dissociation, ..> indirect effect, -/- lost interaction, ... state change.
- cdh3/cdh1 -> ctnnb1
- ctnnb1 is linked to ctnna2/ctnna1 and arhgap10 (relation type not given)
- arhgap10 -> actg1/actb
- cbl ubiquitinates met
- met phosphorylates gab1
- gab1 -> pik3r1 group (pik3r1, pik3r2, pik3r3, pik3ca, pik3cb); crkl/crk
- pik3r1 group -> cdc42
- cdc42 -> wasl
- wasl -> actr2 group (actr2, actr3, arpc5, arpc5l, arpc4, arpc3, arpc1a, arpc1b, arpc2, 100488540 [ARPC1A_B])
- actr2 group -> actg1/actb
- crkl/crk -> dock1
- dock1 -> rac1
- rac1 -> wasf1/wasf2
- wasf1/wasf2 -> actr2 group
- src -> cttn/hcls1; ptk2
- cttn/hcls1 -> dnm3/dnm1/dnm2
- ptk2 -> bcar1
- bcar1 phosphorylates pxn
- pxn -> actg1/actb
- fn1 -> itga5/itgb1
- itga5/itgb1 -> ilk
- ilk phosphorylates pxn
- arhgef26 -> rhog2/rhog
- rhog2/rhog -> elmo1/elmo2/elmo3
- elmo1/elmo2/elmo3 -> dock1
- rhoa/rhoc/rhoa.2 -> actg1/actb
- vcl -> actg1/actb

Genes:
- pik3ca (100144924): phosphatidylinositol 4,5-bisphosphate 3-kinase catalytic subunit alpha isoform [K00922; EC 2.7.1.153]
- pik3cb (780390): phosphatidylinositol 4,5-bisphosphate 3-kinase catalytic subunit beta isoform [K00922; EC 2.7.1.153]
- dnm3 (100489905): dynamin-3 [K01528; EC 3.6.5.5]
- dnm1 (448130): dynamin-1 [K01528; EC 3.6.5.5]
- ctnnb1 (549712): catenin beta-1 [K02105]
- pik3r1 (100486835): phosphatidylinositol 3-kinase regulatory subunit alpha isoform X1 [K02649]
- pik3r2 (100497001): phosphatidylinositol 3-kinase regulatory subunit beta [K02649]
- pik3r3 (549983): phosphatidylinositol 3-kinase regulatory subunit gamma [K02649]
- rac1 (448118): ras-related C3 botulinum toxin substrate 1 [K04392]
- cdc42 (493389): cell division control protein 42 homolog isoform 1 [K04393]
- crkl (394657): crk-like protein [K04438]
- crk (448023): adapter molecule crk [K04438]
- rhoa (448080): transforming protein RhoA [K04513]
- rhoc (549323): rho-related GTP-binding protein RhoC [K04513]
- rhoa.2 (549402): ras homolog gene family, member A, gene 2 [K04513]
- clta (394591): clathrin light chain A [K04644]
- cltb (496489): clathrin light chain B [K04645]
- cltcl1 (100492311): clathrin heavy chain 2 isoform X2 [K04646]
- cltc (496448): clathrin heavy chain 1 [K04646]
- cbl (594900): E3 ubiquitin-protein ligase CBL [K04707; EC 2.3.2.27]
- met (100485823): hepatocyte growth factor receptor [K05099; EC 2.7.10.1]
- cdh3 (100485633): blastomere cadherin [K05689]
- cdh1 (779546): cadherin-1 [K05689]
- ctnna2 (100037860): catenin alpha [K05691]
- ctnna1 (100493479): catenin alpha [K05691]
- actg1 (394957): actin, cytoplasmic 2 [K05692]
- actb (407952): actin, cytoplasmic 1 [K05692]
- vcl (100036705): vinculin [K05700]
- src (496893): proto-oncogene tyrosine-protein kinase Src [K05704; EC 2.7.10.2]
- fn1 (595087): fibronectin precursor [K05717]
- itgb1 (394767): integrin beta-1 precursor [K05719]
- ptk2 (733890): focal adhesion kinase 1 isoform X4 [K05725; EC 2.7.10.2]
- bcar1 (447979): breast cancer anti-estrogen resistance 1 [K05726]
- wasf2 (100125121): WAS protein family, member 2 [K05748]
- wasf1 (100124768): WAS protein family, member 1 [K05753]
- arpc5 (549996): actin-related protein 2/3 complex subunit 5 [K05754]
- arpc5l (734053): actin-related protein 2/3 complex subunit 5-like protein [K05754]
- arpc4 (448127): actin-related protein 2/3 complex subunit 4 [K05755]
- arpc3 (100038232): actin-related protein 2/3 complex subunit 3 [K05756]
- 100488540: actin-related protein 2/3 complex subunit 1A-B [K05757]
- arpc1a (394565): actin-related protein 2/3 complex subunit 1A [K05757]
- arpc1b (448555): actin-related protein 2/3 complex subunit 1B [K05757]
- arpc2 (448094): actin-related protein 2/3 complex subunit 2 [K05758]
- pxn (100216044): paxillin [K05760]
- cttn (100038122): src substrate cortactin [K06106]
- hcls1 (496771): hematopoietic lineage cell-specific protein [K06106]
- ilk (100145644): integrin-linked protein kinase [K06272; EC 2.7.11.1]
- cav1 (548467): caveolin-1 [K06278]
- shc1 (116406911): SHC-transforming protein 1 isoform X1 [K06279]
- itga5 (100492002): integrin alpha-5 [K06484]
- rhog2 (100216282): Ras homolog gene family, member G [K07863]
- rhog (100489878): Ras homolog gene family, member G [K07863]
- gab1 (100485031): GRB2-associated-binding protein 1 isoform X1 [K09593]
- elmo1 (100380096): engulfment and cell motility protein 1 [K12366]
- XB5932841 (100496423): caveolin-2 [K12958]
- cav2 (548480): caveolin-2 [K12958]
- cav3.2 (100124941): caveolin 3, gene 2 [K12959]
- cav3 (100125124): caveolin-3 [K12959]
- dock1 (100497783): dedicator of cytokinesis protein 1 isoform X2 [K13708]
- mad2l2 (448122): mitotic spindle assembly checkpoint protein MAD2B isoform 1 [K13728]
- arhgap10 (100145146): rho GTPase-activating protein 10 [K13736]
- cd2ap (100158527): CD2-associated protein [K13738]
- arhgef26 (100495357): rho guanine nucleotide exchange factor 26 [K13744]
- septin3 (100488721): neuronal-specific septin-3 isoform X2 [K16938]
- septin12 (594940): septin-12 [K16938]
- septin9 (733881): septin-9 isoform X2 [K16938]
- septin6 (100125034): septin-6 isoform X1 [K16939]
- septin8 (100126684): septin-8 [K16939]
- septin11 (447955): septin-11 [K16939]
- septin2 (100036706): septin-2B [K16942]
- septin5.2 (549793): septin-2A [K16942]
- actr2 (594957): actin-related protein 2 [K17260]
- shc2 (100487416): SHC-transforming protein 2 [K17447]
- shc3 (100101768): SHC-transforming protein 3 [K17448]
- shc4 (100490718): SHC-transforming protein 4 [K17449]
- actr3 (394999): actin-related protein 3 [K18584]
- elmo2 (493485): engulfment and cell motility protein 2 [K18985]
- elmo3 (100489944): engulfment and cell motility protein 3 [K19241]
- dnm2 (496487): dynamin-2 [K23484; EC 3.6.5.5]
- wasl (407864): neural Wiskott-Aldrich syndrome protein [K23612]
